MapMan bin: Photosynthesis > photophosphorylation > photosystem II > PS-II complex > reaction center complex > component D2/PsbD
Species: Glycine max
Database: MapMan bin assignment (MapMan store resource 533)
Identifier: 1.1.1.2.1.2
Parent bin: Photosynthesis > photophosphorylation > photosystem II > PS-II complex > reaction center complex

Genes assigned to this bin (1):
- psbD (photosystem II protein D2)
